Organism: Ceratophyllum demersum
Source: MapMan bin assignment (PLAZA 5.0)

Genes assigned to this bin (2):
- CDE02G2094
- CDE01G0211

MapMan bin: Phytohormone action > signalling peptides > NCRP (non-cysteine-rich-peptide) category > CEP-peptide activity > CEP-peptide receptor (CEPR)
Identifier: 11.10.1.3.2
Parent bin: Phytohormone action > signalling peptides > NCRP (non-cysteine-rich-peptide) category > CEP-peptide activity
